Transferases: transferring one-carbon groups (EC 2.1) in the metabolic network rhea_ASPFU of Aspergillus fumigatus (strain ATCC MYA-4609 / CBS 101355 / FGSC A1100 / Af293) (Neosartorya fumigata)

- thiol S-methyltransferase: S-adenosyl-L-homocysteine + a methyl thioether <=> S-adenosyl-L-methionine + a thiol [generic compartment 1]. Genes: gtmA. EC 2.1.1.9
- 4-dimethylallyltryptophan N-methyltransferase: 4-(3-methylbut-2-enyl)-L-abrine + S-adenosyl-L-homocysteine + H(+) <=> 4-(3-methylbut-2-enyl)-L-tryptophan + S-adenosyl-L-methionine [generic compartment 1]. Genes: fgaMT. EC 2.1.1.261
- 6-hydroxytryprostatin B O-methyltransferase: 6-hydroxytryprostatin B + S-adenosyl-L-methionine <=> tryprostatin A + S-adenosyl-L-homocysteine + H(+) [generic compartment 1]. Genes: ftmD. EC 2.1.1.293
- phosphatidylethanolamine N-methyltransferase: S-adenosyl-L-homocysteine + a 1,2-diacyl-sn-glycero-3-phospho-N-methylethanolamine <=> a 1,2-diacyl-sn-glycero-3-phosphoethanolamine + S-adenosyl-L-methionine [generic compartment 1]. Genes: AFUA_2G15970. EC 2.1.1.17
- tRNA (guanine(37)-N(1))-methyltransferase: guanosine(37) in tRNA + S-adenosyl-L-methionine <=> N(1)-methylguanosine(37) in tRNA + S-adenosyl-L-homocysteine [generic compartment 1]. Genes: trm5. EC 2.1.1.228
- tRNA(Phe) [7-(3-amino-3-carboxypropyl)wyosine(37)-O]-methyltransferase: 7-[(3S)-3-amino-3-carboxypropyl]wyosine(37) in tRNA(Phe) + S-adenosyl-L-methionine <=> 7-[(3S)-(3-amino-3-methoxycarbonyl)propyl]wyosine(37) in tRNA(Phe) + S-adenosyl-L-homocysteine [generic compartment 1]. Genes: AFUA_5G11670. EC 2.1.1.290
- diphthine methyl ester synthase: diphthine methyl ester-[translation elongation factor 2] + 4 S-adenosyl-L-homocysteine <=> 2-[(3S)-amino-3-carboxypropyl]-L-histidyl-[translation elongation factor 2] + 4 S-adenosyl-L-methionine [generic compartment 1]. Genes: dph5. EC 2.1.1.314
- tRNA (guanine(46)-N(7))-methyltransferase: N(7)-methylguanosine(46) in tRNA + S-adenosyl-L-homocysteine <=> guanosine(46) in tRNA + S-adenosyl-L-methionine [generic compartment 1]. Genes: trm8. EC 2.1.1.33
- tRNA(Ser) (uridine(44)-2'-O)-methyltransferase: uridine(44) in tRNA(Ser) + S-adenosyl-L-methionine <=> 2'-O-methyluridine(44) in tRNA(Ser) + S-adenosyl-L-homocysteine [generic compartment 1]. Genes: trm44. EC 2.1.1.211
- tRNA (adenine(58)-N(1))-methyltransferase: adenosine(58) in tRNA + S-adenosyl-L-methionine <=> N(1)-methyladenosine(58) in tRNA + S-adenosyl-L-homocysteine [generic compartment 1]. Genes: trm61. EC 2.1.1.220
- tRNA (guanine(9)-N(1))-methyltransferase: guanosine(9) in tRNA + S-adenosyl-L-methionine <=> N(1)-methylguanosine(9) in tRNA + S-adenosyl-L-homocysteine [generic compartment 1]. Genes: trm10. EC 2.1.1.221
- [phosphatase 2A protein]-leucine-carboxy methyltransferase: [phosphatase 2A protein]-C-terminal L-leucine + S-adenosyl-L-methionine <=> [phosphatase 2A protein]-C-terminal L-leucine methyl ester + S-adenosyl-L-homocysteine [generic compartment 1]. Genes: ppm1. EC 2.1.1.233
- [histone H3]-lysine(4) N-trimethyltransferase: N(6),N(6),N(6)-trimethyl-L-lysyl(4)-[histone H3] + 3 S-adenosyl-L-homocysteine <=> L-lysyl(4)-[histone H3] + 3 S-adenosyl-L-methionine [generic compartment 1]. Genes: set1. EC 2.1.1.354
- [histone H3]-lysine(36) N-trimethyltransferase: N(6),N(6),N(6)-trimethyl-L-lysyl(36)-[histone H3] + 3 S-adenosyl-L-homocysteine <=> L-lysyl(36)-[histone H3] + 3 S-adenosyl-L-methionine [generic compartment 1]. Genes: set2. EC 2.1.1.359
- [histone H3]-lysine(79) N-trimethyltransferase: L-lysyl(79)-[histone H3] + 3 S-adenosyl-L-methionine <=> N(6),N(6),N(6)-trimethyl-L-lysyl(79)-[histone H3] + 3 S-adenosyl-L-homocysteine [generic compartment 1]. Genes: dot1. EC 2.1.1.360
- [histone H4]-lysine(20) N-trimethyltransferase: L-lysyl(20)-[histone H4] + 3 S-adenosyl-L-methionine <=> N(6),N(6),N(6)-trimethyl-L-lysyl(20)-[histone H4] + 3 S-adenosyl-L-homocysteine [generic compartment 1]. Genes: set9. EC 2.1.1.372
- mRNA (guanine-N(7))-methyltransferase: S-adenosyl-L-homocysteine + a 5'-end (N(7)-methyl 5'-triphosphoguanosine)-ribonucleoside in mRNA <=> a 5'-end (5'-triphosphoguanosine)-ribonucleoside in mRNA + S-adenosyl-L-methionine [generic compartment 1]. Genes: abd1. EC 2.1.1.56
- 5-dehydro-6-demethoxy-6-hydroxyfumagillol O-methyltransferase: S-adenosyl-L-homocysteine + 5-dehydrofumagillol + H(+) <=> S-adenosyl-L-methionine + 5-dehydro-6-demethoxy-6-hydroxyfumagillol [generic compartment 1]. Genes: fmaD. EC 2.1.1.387
